Xylan Metabolism in Thermoflexibacter ruber GEY DSM 9560
Subsystem of EMBL GEMs Thermoflexibacter ruber GEY DSM 9560, a genome-scale metabolic model of Thermoflexibacter ruber GEY DSM 9560. It holds 4 reactions and 3 genes.
The model file names no subsystems; reactions are grouped by the subsystem or pathway that their identifiers have in BiGG, VMH, KEGG or MetaCyc, so a group may be only a fragment of its pathway.

reaction | equation | compartment | EC | gene rule | PMID
GLCURS1: Alpha-glucuronidase, de-branching xylan | H2O + Xylan (4 backbone units, 1 glcur side chain) <-> D-Glucuronate + Xylotetraose | cytosol | - | WP_091548487.1 | -
XYLOS1: Exo-xylosidase | 3 H2O + Xylotetraose <-> 4 D-Xylose | cytosol | - | - | -
XYL2e: Xylanase (endo-acting) (extracellular) | H2O + Xylan (12 backbone units, 3 glcur side chain) -> Xylan (4 backbone units, 1 glcur side chain) + Xylan (8 backbone units, 2 glcur side chain) | extracellular space | - | WP_091544949.1 or WP_091548971.1 | -
XYLe: Xylanase (endo-acting) (extracellular) | H2O + Xylan (8 backbone units, 2 glcur side chain) -> 2 Xylan (4 backbone units, 1 glcur side chain) | extracellular space | - | WP_091544949.1 or WP_091548971.1 | -